Pathway: Histidine metabolism - Pseudomonas rhizophila
KEGG pathway prhz00340
Organism: Pseudomonas rhizophila (Prokaryotes > Bacteria > other Gammaproteobacteria > Pseudomonas)
Derived from the reference map by orthology, which does not show that the pathway is active here.
Class: Metabolism > Amino acid metabolism

[Histidine biosynthesis, PRPP => histidine (module M00026, complete in this genome)]
Step 1: 5-Phospho-alpha-D-ribose 1-diphosphate <=> 1-(5-Phospho-D-ribosyl)-ATP. 1-(5-Phospho-D-ribosyl)-ATP + Diphosphate <=> ATP + 5-Phospho-alpha-D-ribose 1-diphosphate (R01071, EC 2.4.2.17). Catalysed by ATP phosphoribosyltransferase: CRX69_08500; ATP phosphoribosyltransferase regulatory subunit: CRX69_02190.
Step 2: 1-(5-Phospho-D-ribosyl)-ATP => Phosphoribosyl-AMP. 1-(5-Phospho-D-ribosyl)-ATP + H2O <=> Phosphoribosyl-AMP + Diphosphate (R04035, EC 3.6.1.31). Catalysed by phosphoribosyl-ATP pyrophosphohydrolase: CRX69_01220.
Step 3: Phosphoribosyl-AMP => 5-(5-Phospho-D-ribosylaminoformimino)-1-(5-phosphoribosyl)-imidazole-4-carboxamide. Phosphoribosyl-AMP + H2O <=> 5-(5-Phospho-D-ribosylaminoformimino)-1-(5-phosphoribosyl)-imidazole-4-carboxamide (R04037, EC 3.5.4.19). Catalysed by phosphoribosyl-AMP cyclohydrolase: CRX69_01225.
Step 4: 5-(5-Phospho-D-ribosylaminoformimino)-1-(5-phosphoribosyl)-imidazole-4-carboxamide <=> N-(5'-Phospho-D-1'-ribulosylformimino)-5-amino-1-(5''-phospho-D-ribosyl)-4-imidazolecarboxamide (R04640, EC 5.3.1.16). Catalysed by phosphoribosylformimino-5-aminoimidazole carboxamide ribotide isomerase: hisA (CRX69_24915).
Step 5: N-(5'-Phospho-D-1'-ribulosylformimino)-5-amino-1-(5''-phospho-D-ribosyl)-4-imidazolecarboxamide => D-erythro-1-(Imidazol-4-yl)glycerol 3-phosphate. N-(5'-Phospho-D-1'-ribulosylformimino)-5-amino-1-(5''-phospho-D-ribosyl)-4-imidazolecarboxamide + L-Glutamine <=> D-erythro-1-(Imidazol-4-yl)glycerol 3-phosphate + 1-(5'-Phosphoribosyl)-5-amino-4-imidazolecarboxamide + L-Glutamate (R04558, EC 4.3.2.10). Catalysed by imidazole glycerol-phosphate synthase subunit HisF: CRX69_24910; imidazole glycerol-phosphate synthase subunit HisH: CRX69_24925.
Step 6: D-erythro-1-(Imidazol-4-yl)glycerol 3-phosphate => 3-(Imidazol-4-yl)-2-oxopropyl phosphate. D-erythro-1-(Imidazol-4-yl)glycerol 3-phosphate <=> 3-(Imidazol-4-yl)-2-oxopropyl phosphate + H2O (R03457, EC 4.2.1.19). Catalysed by imidazoleglycerol-phosphate dehydratase: CRX69_24930.
Step 7: 3-(Imidazol-4-yl)-2-oxopropyl phosphate <=> L-Histidinol phosphate. L-Histidinol phosphate + 2-Oxoglutarate <=> 3-(Imidazol-4-yl)-2-oxopropyl phosphate + L-Glutamate (R03243, EC 2.6.1.9). Catalysed by histidinol-phosphate aminotransferase: CRX69_08510, CRX69_12975.
Step 8: L-Histidinol phosphate => L-Histidinol. Reaction R03013. No gene is listed for this step.
Step 9: L-Histidinol => L-Histidinal. L-Histidinol + NAD+ <=> L-Histidinal + NADH + H+ (R03012, EC 1.1.1.23). Catalysed by histidinol dehydrogenase: hisD (CRX69_08505).
Step 10: L-Histidinal => L-Histidine. L-Histidinal + H2O + NAD+ <=> L-Histidine + NADH + H+ (R01163, EC 1.1.1.23). Catalysed by histidinol dehydrogenase: hisD.

[Histidine degradation, histidine => N-formiminoglutamate => glutamate (module M00045, complete in this genome)]
Step 1: L-Histidine => Urocanate. L-Histidine <=> Urocanate + Ammonia (R01168, EC 4.3.1.3). Catalysed by histidine ammonia-lyase: hutH (CRX69_24715), hutH (CRX69_24720), CRX69_01475.
Step 2: Urocanate => 4-Imidazolone-5-propanoate. 4-Imidazolone-5-propanoate <=> Urocanate + H2O (R02914, EC 4.2.1.49). Catalysed by urocanate hydratase: hutU (CRX69_24745).
Step 3: 4-Imidazolone-5-propanoate => N-Formimino-L-glutamate. 4-Imidazolone-5-propanoate + H2O <=> N-Formimino-L-glutamate (R02288, EC 3.5.2.7). Catalysed by imidazolonepropionase: CRX69_24710.
Step 4: N-Formimino-L-glutamate => N-Formyl-L-glutamate. N-Formimino-L-glutamate + H2O <=> N-Formyl-L-glutamate + Ammonia (R02286, EC 3.5.3.13). Catalysed by formimidoylglutamate deiminase: CRX69_24760.
Step 5: N-Formyl-L-glutamate => L-Glutamate. N-Formyl-L-glutamate + H2O <=> Formate + L-Glutamate (R00525, EC 3.5.1.68). Catalysed by N-formylglutamate deformylase: hutG (CRX69_24705).

[Further reactions]
* Imidazole-4-acetaldehyde => Imidazole-4-acetate. Imidazole-4-acetaldehyde + NAD+ + H2O <=> Imidazole-4-acetate + NADH + H+ (R04065, EC 1.2.1.3). Catalysed by aldehyde dehydrogenase (NAD+): CRX69_15605.
* N-Methylhistamine => Methylimidazole acetaldehyde. N-Methylhistamine + H2O + Oxygen <=> Methylimidazole acetaldehyde + Ammonia + Hydrogen peroxide (R04674, EC 1.4.3.4). Catalysed by monoamine oxidase: CRX69_24605.

[Modules complete in this genome]
* Histidine biosynthesis, PRPP => histidine (M00026)
* Histidine degradation, histidine => N-formiminoglutamate => glutamate (M00045)
